Organism: Acidithiobacillus caldus ATCC 51756. Proteins placed by automatic annotation (unreviewed entries).

Sub-pathway: L-leucine from 3-methyl-2-oxobutanoate
Step 1 of 4: 2-isopropylmalate synthase (EC 2.3.3.13). Genes: leuA (Acaty_c2245, A0A059ZTD3)
  3-methyl-2-oxobutanoate + acetyl-CoA + H2O = (2S)-2-isopropylmalate + CoA + H(+) [RHEA:21524]
Step 2 of 4: 3-isopropylmalate dehydratase (EC 4.2.1.33). Genes: leuC (Acaty_c0669, A0A059ZNG5), leuD (Acaty_c0671, A0A059ZX39)
  (2R,3S)-3-isopropylmalate = (2S)-2-isopropylmalate [RHEA:32287]
Step 3 of 4: 3-isopropylmalate dehydrogenase (EC 1.1.1.85). Genes: leuB (Acaty_c2004, A0A060A0S7)
  (2R,3S)-3-isopropylmalate + NAD(+) = 4-methyl-2-oxopentanoate + CO2 + NADH [RHEA:32271]
Step 4 of 4: branched-chain-amino-acid transaminase (EC 2.6.1.42). Genes: ilvE (Acaty_c1957, A0A059ZW69)
  L-valine + 2-oxoglutarate = 3-methyl-2-oxobutanoate + L-glutamate [RHEA:24813]
  L-leucine + 2-oxoglutarate = 4-methyl-2-oxopentanoate + L-glutamate [RHEA:18321]
  L-isoleucine + 2-oxoglutarate = (S)-3-methyl-2-oxopentanoate + L-glutamate [RHEA:24801]

Pathway: L-leucine biosynthesis (amino-acid biosynthesis) in Acidithiobacillus caldus ATCC 51756.
